# Biotin metabolism - Bacillus arachidis
KEGG pathway bard00780
Organism: Bacillus arachidis (Prokaryotes > Bacteria > Bacilli > Bacillus)
Derived from the reference map by orthology, which does not show that the pathway is active here.
Class: Metabolism > Metabolism of cofactors and vitamins

Biotin (vitamin H or vitamin B7) is the essential cofactor of biotin-dependent carboxylases, such as pyruvate carboxylase and acetyl-CoA carboxylase. Mammals cannot synthesize biotin, while in bacteria, fungi, and plants it is synthesized from pimelate thioester through different pathways. In E. coli and many organisms, pimelate thioester is derived from malonyl-ACP. The pathway starts with the methylation to malonyl-ACP methyl ester, followed by the fatty acid chain elongation cycle to form pimeloyl-ACP methyl ester, which is then demethylated to form pimeloyl-ACP. Pimeloyl-ACP is converted to biotin through the final four steps in the biotin bicyclic ring assembly, which are conserved among biotin-producing organisms. In B. subtilis, biotin is derived from pimeloyl-ACP formed by oxidative cleavage of long-chain acyl-ACPs. Some bacteria synthesize biotin from pimeloyl-CoA derived from pimelate. Biotin is covalently attached to biotin-dependent carboxylase by biotin protein ligase, also known as holocarboxylase synthase in mammals, to form an active holocarboxylase. After degradation of the biotinylated carboxylase into biocytin, it is further degraded by biotinidase to release free biotin, which is recycled in holocarboxylase synthesis. Biotin is catabolized by beta-oxidation of the valeric acid side chain or oxidation of sulfur in the heterocyclic ring.

[Pimeloyl-ACP biosynthesis, BioC-BioH pathway, malonyl-ACP => pimeloyl-ACP (module M00572, complete in this genome)]
1. Malonyl-[acyl-carrier protein] => Malonyl-[acp] methyl ester. S-Adenosyl-L-methionine + Malonyl-[acyl-carrier protein] <=> S-Adenosyl-L-homocysteine + Malonyl-[acp] methyl ester (R09543, EC 2.1.1.197). Catalysed by malonyl-CoA O-methyltransferase: bioC (QRY57_20375).
2. Malonyl-[acp] methyl ester => 3-Ketoglutaryl-[acp] methyl ester. Malonyl-[acp] methyl ester + Malonyl-[acyl-carrier protein] <=> 3-Ketoglutaryl-[acp] methyl ester + CO2 + Acyl-carrier protein (R10115, EC 2.3.1.179). Catalysed by 3-oxoacyl-[acyl-carrier-protein] synthase II: fabF (QRY57_07580).
3. 3-Ketoglutaryl-[acp] methyl ester => 3-Hydroxyglutaryl-[acp] methyl ester. 3-Ketoglutaryl-[acp] methyl ester + NADPH + H+ <=> 3-Hydroxyglutaryl-[acp] methyl ester + NADP+ (R10116, EC 1.1.1.100). Catalysed by 3-oxoacyl-[acyl-carrier protein] reductase: QRY57_11450, QRY57_16225, fabG (QRY57_17500), QRY57_18590, fabG (QRY57_19025), QRY57_22735, QRY57_07085.
4. 3-Hydroxyglutaryl-[acp] methyl ester => Enoylglutaryl-[acp] methyl ester. 3-Hydroxyglutaryl-[acp] methyl ester <=> Enoylglutaryl-[acp] methyl ester + H2O (R10117, EC 4.2.1.59). Catalysed by 3-hydroxyacyl-[acyl-carrier-protein] dehydratase: QRY57_14590, fabZ (QRY57_25725).
5. Enoylglutaryl-[acp] methyl ester => Glutaryl-[acp] methyl ester. Enoylglutaryl-[acp] methyl ester + NADPH + H+ <=> Glutaryl-[acp] methyl ester + NADP+ (R10118, EC 1.3.1.10). Catalysed by enoyl-[acyl-carrier protein] reductase I: fabI (QRY57_07745).
6. Glutaryl-[acp] methyl ester => 3-Ketopimeloyl-[acp] methyl ester. Glutaryl-[acp] methyl ester + Malonyl-[acyl-carrier protein] <=> 3-Ketopimeloyl-[acp] methyl ester + CO2 + Acyl-carrier protein (R10119, EC 2.3.1.179). Catalysed by 3-oxoacyl-[acyl-carrier-protein] synthase II: fabF.
7. 3-Ketopimeloyl-[acp] methyl ester => 3-Hydroxypimeloyl-[acp] methyl ester. 3-Ketopimeloyl-[acp] methyl ester + NADPH + H+ <=> 3-Hydroxypimeloyl-[acp] methyl ester + NADP+ (R10120, EC 1.1.1.100). Catalysed by 3-oxoacyl-[acyl-carrier protein] reductase: QRY57_11450, QRY57_16225, fabG, QRY57_18590, QRY57_22735, QRY57_07085.
8. 3-Hydroxypimeloyl-[acp] methyl ester => Enoylpimeloyl-[acp] methyl ester. 3-Hydroxypimeloyl-[acp] methyl ester <=> Enoylpimeloyl-[acp] methyl ester + H2O (R10121, EC 4.2.1.59). Catalysed by 3-hydroxyacyl-[acyl-carrier-protein] dehydratase: QRY57_14590, fabZ.
9. Enoylpimeloyl-[acp] methyl ester => Pimeloyl-[acyl-carrier protein] methyl ester. Enoylpimeloyl-[acp] methyl ester + NADPH + H+ <=> Pimeloyl-[acyl-carrier protein] methyl ester + NADP+ (R10122, EC 1.3.1.10). Catalysed by enoyl-[acyl-carrier protein] reductase I: fabI.
10. Pimeloyl-[acyl-carrier protein] methyl ester => Pimeloyl-[acyl-carrier protein]. Pimeloyl-[acyl-carrier protein] methyl ester + H2O <=> Pimeloyl-[acyl-carrier protein] + Methanol (R09725, EC 3.1.1.85). Catalysed by pimeloyl-[acyl-carrier protein] methyl ester esterase: QRY57_20380.

[Biotin biosynthesis, pimeloyl-ACP/CoA => biotin (module M00123, complete in this genome)]
1. Pimeloyl-[acyl-carrier protein] => 8-Amino-7-oxononanoate. Pimeloyl-[acyl-carrier protein] + L-Alanine <=> 8-Amino-7-oxononanoate + Acyl-carrier protein + CO2 (R10124, EC 2.3.1.47). Catalysed by 8-amino-7-oxononanoate synthase: bioF (QRY57_20385).
2. New starting compound: Pimeloyl-CoA => 8-Amino-7-oxononanoate. Pimeloyl-CoA + L-Alanine <=> 8-Amino-7-oxononanoate + CoA + CO2 (R03210, EC 2.3.1.47). Catalysed by 8-amino-7-oxononanoate synthase: bioF.
3. 8-Amino-7-oxononanoate => 7,8-Diaminononanoate. S-Adenosyl-L-methionine + 8-Amino-7-oxononanoate <=> S-Adenosyl-4-methylthio-2-oxobutanoate + 7,8-Diaminononanoate (R03231, EC 2.6.1.62). Catalysed by adenosylmethionine---8-amino-7-oxononanoate aminotransferase: bioA (QRY57_20395).
4. 7,8-Diaminononanoate => Dethiobiotin. ATP + 7,8-Diaminononanoate + CO2 <=> ADP + Orthophosphate + Dethiobiotin (R03182, EC 6.3.3.3). Catalysed by dethiobiotin synthetase: bioD (QRY57_20390).
5. Dethiobiotin => Biotin. Dethiobiotin + Sulfur donor + 2 S-Adenosyl-L-methionine + 2 e- + 2 H+ <=> Biotin + 2 L-Methionine + 2 5'-Deoxyadenosine (R01078, EC 2.8.1.6). Catalysed by biotin synthase: bioB (QRY57_20370).

[Further reactions]
* 8-Amino-7-(carboxyamino)nonanoate => Dethiobiotin. 8-Amino-7-(carboxyamino)nonanoate + ATP <=> Dethiobiotin + ADP + Orthophosphate (R12934, EC 6.3.3.3). Catalysed by dethiobiotin synthetase: bioD.
* Biotin => Biotinyl-5'-AMP. ATP + Biotin <=> Diphosphate + Biotinyl-5'-AMP (R01074, EC 6.3.4.15). Catalysed by BirA family transcriptional regulator, biotin operon repressor / biotin---[acetyl-CoA-carboxylase] ligase: QRY57_09465.
* Biotinyl-5'-AMP => Holo-[carboxylase]. Biotinyl-5'-AMP + Apo-[carboxylase] <=> AMP + Holo-[carboxylase] (R05145, EC 6.3.4.15). Catalysed by BirA family transcriptional regulator, biotin operon repressor / biotin---[acetyl-CoA-carboxylase] ligase: QRY57_09465.

[Compounds on the reference map, across all species]
L-Lysine; Urea; Biotin; 7,8-Diaminononanoate; Pimeloyl-CoA; 8-Amino-7-oxononanoate; Malonyl-[acyl-carrier protein]; Biotinyl-CoA; Dethiobiotin; Pimelate; Biocytin; Biotinyl-5'-AMP; Holo-[carboxylase]; Malonyl-[acp] methyl ester; Pimeloyl-[acyl-carrier protein]; Pimeloyl-[acyl-carrier protein] methyl ester; 3-Ketoglutaryl-[acp] methyl ester; 3-Hydroxyglutaryl-[acp] methyl ester; Enoylglutaryl-[acp] methyl ester; Glutaryl-[acp] methyl ester; 3-Ketopimeloyl-[acp] methyl ester; 3-Hydroxypimeloyl-[acp] methyl ester; Enoylpimeloyl-[acp] methyl ester; Bisnorbiotin; Tetranorbiotin; Biotin sulfoxide; Biotin sulfone; Long-chain acyl-[acyl-carrier protein]; 8-Amino-7-(carboxyamino)nonanoate

[Modules complete in this genome]
* Biotin biosynthesis, pimeloyl-ACP/CoA => biotin (M00123)
* Pimeloyl-ACP biosynthesis, BioC-BioH pathway, malonyl-ACP => pimeloyl-ACP (M00572)

[Related pathways]
* Fatty acid biosynthesis; Lysine degradation
